A KEGG organism pathway
Organism: Onychostruthus taczanowskii (white-rumped snowfinch) (Eukaryotes > Animals > Birds > Passeriformes)
Derived from the reference map by orthology, which does not show that the pathway is active here.

Reaction sequence 1:
(1) beta-D-Glucose 6-phosphate => D-Glucono-1,5-lactone 6-phosphate. beta-D-Glucose 6-phosphate + NADP+ <=> D-Glucono-1,5-lactone 6-phosphate + NADPH + H+ (R02736, EC 1.1.1.363, 1.1.1.49). Catalysed by glucose-6-phosphate 1-dehydrogenase: G6PD (121337220); hexose-6-phosphate dehydrogenase: H6PD (121344088). Alternatively: beta-D-Glucose 6-phosphate + NAD+ <=> D-Glucono-1,5-lactone 6-phosphate + NADH + H+ (R10907, EC 1.1.1.363). Catalysed by glucose-6-phosphate 1-dehydrogenase: G6PD.
(2) D-Glucono-1,5-lactone 6-phosphate => 6-Phospho-D-gluconate. D-Glucono-1,5-lactone 6-phosphate + H2O <=> 6-Phospho-D-gluconate (R02035, EC 3.1.1.31). Catalysed by hexose-6-phosphate dehydrogenase: H6PD.
(3) 6-Phospho-D-gluconate => D-Ribulose 5-phosphate. 6-Phospho-D-gluconate + NADP+ <=> D-Ribulose 5-phosphate + CO2 + NADPH + H+ (R01528, EC 1.1.1.44). Catalysed by 6-phosphogluconate dehydrogenase: PGD (121343983). Alternatively: 6-Phospho-D-gluconate + NAD+ <=> D-Ribulose 5-phosphate + CO2 + NADH + H+ (R10221, EC 1.1.1.343). Catalysed by 6-phosphogluconate dehydrogenase: PGD.
(4) D-Ribulose 5-phosphate <=> D-Xylulose 5-phosphate (R01529, EC 5.1.3.1). Catalysed by ribulose-phosphate 3-epimerase: RPE (121339682).
(5) From the product of step 3: D-Ribulose 5-phosphate <=> D-Ribose 5-phosphate. D-Ribose 5-phosphate <=> D-Ribulose 5-phosphate (R01056, EC 5.3.1.6). Catalysed by ribose 5-phosphate isomerase A: RPIA (121335065).
(6) D-Ribose 5-phosphate + D-Xylulose 5-phosphate <=> Sedoheptulose 7-phosphate + D-Glyceraldehyde 3-phosphate. Sedoheptulose 7-phosphate + D-Glyceraldehyde 3-phosphate <=> D-Ribose 5-phosphate + D-Xylulose 5-phosphate (R01641, EC 2.2.1.1). Catalysed by transketolase: TKT (121347286).
(7) Sedoheptulose 7-phosphate + D-Glyceraldehyde 3-phosphate <=> D-Erythrose 4-phosphate + D-Fructose 6-phosphate (R08575, EC 2.2.1.2). Catalysed by transaldolase: TALDO1 (121336799).
(8) D-Erythrose 4-phosphate + D-Xylulose 5-phosphate <=> D-Fructose 6-phosphate + D-Glyceraldehyde 3-phosphate. D-Fructose 6-phosphate + D-Glyceraldehyde 3-phosphate <=> D-Erythrose 4-phosphate + D-Xylulose 5-phosphate (R01067, EC 2.2.1.1). Catalysed by transketolase: TKT.
(9) D-Fructose 6-phosphate <=> alpha-D-Glucose 6-phosphate. alpha-D-Glucose 6-phosphate <=> D-Fructose 6-phosphate (R13199, EC 5.3.1.9). Catalysed by glucose-6-phosphate isomerase: GPI (121331641).
(10) alpha-D-Glucose 6-phosphate <=> beta-D-Glucose 6-phosphate (R02739, EC 5.3.1.9). Catalysed by glucose-6-phosphate isomerase: GPI.

Further reactions:
* D-Fructose 6-phosphate => D-Fructose 1,6-bisphosphate. ATP + D-Fructose 6-phosphate <=> ADP + D-Fructose 1,6-bisphosphate (R00756, EC 2.7.1.11). Catalysed by 6-phosphofructokinase 1: PFKM (121335573), PFKL (121342166), PFKP (121338203).
* D-Fructose 1,6-bisphosphate <=> D-Glyceraldehyde 3-phosphate. D-Fructose 1,6-bisphosphate <=> Glycerone phosphate + D-Glyceraldehyde 3-phosphate (R01068, EC 4.1.2.13). Catalysed by fructose-bisphosphate aldolase, class I: ALDOC (121345811), 121335945, 121342054.
* D-Ribose 5-phosphate <=> 5-Phospho-alpha-D-ribose 1-diphosphate. ATP + D-Ribose 5-phosphate <=> AMP + 5-Phospho-alpha-D-ribose 1-diphosphate (R01049, EC 2.7.6.1). Catalysed by ribose-phosphate pyrophosphokinase: PRPS2 (121342220), PRPS1 (121331679).
* D-Fructose 1,6-bisphosphate => D-Fructose 6-phosphate. D-Fructose 1,6-bisphosphate + H2O <=> D-Fructose 6-phosphate + Orthophosphate (R00762, EC 3.1.3.11). Catalysed by fructose-1,6-bisphosphatase I: 121333278, 121333284.
* alpha-D-Glucose 6-phosphate <=> beta-D-Fructose 6-phosphate (R02740, EC 5.3.1.9). Catalysed by glucose-6-phosphate isomerase: GPI.
* D-Gluconic acid => 6-Phospho-D-gluconate. ATP + D-Gluconic acid <=> ADP + 6-Phospho-D-gluconate (R01737, EC 2.7.1.12). Catalysed by gluconokinase: IDNK (121332039).
* D-Glycerate => 2-Phospho-D-glycerate. D-Glycerate + ATP <=> 2-Phospho-D-glycerate + ADP (R08572, EC 2.7.1.165). Catalysed by glycerate 2-kinase: GLYCTK (121347233).
* D-Glucono-1,5-lactone => D-Gluconic acid. D-Glucono-1,5-lactone + H2O <=> D-Gluconic acid (R01519, EC 3.1.1.17). Catalysed by gluconolactonase: 121345313, 121345314.
* D-Ribose <=> D-Ribose 5-phosphate. ATP + D-Ribose <=> ADP + D-Ribose 5-phosphate (R01051, EC 2.7.1.15). Catalysed by ribokinase: RBKS (121340627).
* alpha-D-Ribose 1-phosphate <=> D-Ribose 5-phosphate (R01057, EC 5.4.2.2, 5.4.2.7). Catalysed by phosphoglucomutase / phosphopentomutase: PGM2 (121335217).
* 2-Deoxy-D-ribose 1-phosphate <=> 2-Deoxy-D-ribose 5-phosphate (R02749, EC 5.4.2.7). Catalysed by phosphoglucomutase / phosphopentomutase: PGM2.
* 2-Deoxy-D-ribose 5-phosphate <=> D-Glyceraldehyde 3-phosphate. 2-Deoxy-D-ribose 5-phosphate <=> D-Glyceraldehyde 3-phosphate + Acetaldehyde (R01066, EC 4.1.2.4). Catalysed by deoxyribose-phosphate aldolase: DERA (121332881).
* Deoxyribose <=> 2-Deoxy-D-ribose 5-phosphate. 2-Deoxy-D-ribose 5-phosphate + ADP <=> Deoxyribose + ATP (R02750, EC 2.7.1.15). Catalysed by ribokinase: RBKS.

Compounds on the reference map, across all species:
Pyruvate; D-Glucose; D-Fructose 6-phosphate; D-Ribose 5-phosphate; D-Glyceraldehyde 3-phosphate; 5-Phospho-alpha-D-ribose 1-diphosphate; D-Ribose; 3-Phospho-D-glycerate; D-Glucono-1,5-lactone; D-Ribulose 5-phosphate; 2-Dehydro-3-deoxy-D-gluconate; beta-D-Glucose; D-Xylulose 5-phosphate; D-Gluconic acid; D-Glycerate; D-Erythrose 4-phosphate; 6-Phospho-D-gluconate; D-Fructose 1,6-bisphosphate; D-Glyceraldehyde; alpha-D-Ribose 1-phosphate; 2-Phospho-D-glycerate; alpha-D-Glucose 6-phosphate; 2-Deoxy-D-ribose 1-phosphate; 2-Deoxy-D-ribose 5-phosphate; D-Ribose 1,5-bisphosphate; beta-D-Glucose 6-phosphate; D-Ribulose 1,5-bisphosphate; 6-Phospho-2-dehydro-D-gluconate; D-Glucono-1,5-lactone 6-phosphate; Deoxyribose; Sedoheptulose; 2-Amino-2-deoxy-D-gluconate; 2-Dehydro-3-deoxy-6-phospho-D-gluconate; Sedoheptulose 7-phosphate; D-arabino-Hex-3-ulose 6-phosphate; 2-Keto-D-gluconic acid; D-Glucosaminate-6-phosphate

This pathway is Pentose phosphate pathway - Onychostruthus taczanowskii (white-rumped snowfinch).
KEGG pathway otc00030
Class: Metabolism > Carbohydrate metabolism

The pentose phosphate pathway is a process of glucose turnover that produces NADPH as reducing equivalents and pentoses as essential parts of nucleotides. There are two different phases in the pathway. One is irreversible oxidative phase in which glucose-6P is converted to ribulose-5P by oxidative decarboxylation, and NADPH is generated. The other is reversible non-oxidative phase in which phosphorylated sugars are interconverted to generate xylulose-5P, ribulose-5P, and ribose-5P. Phosphoribosyl pyrophosphate (PRPP) formed from ribose-5P is an activated compound used in the biosynthesis of histidine and purine/pyrimidine nucleotides. This pathway map also shows the Entner-Doudoroff pathway where 6-P-gluconate is dehydrated and then cleaved into pyruvate and glyceraldehyde-3P.

Modules complete in this genome:
* Pentose phosphate pathway (Pentose phosphate cycle) (M00004)
* PRPP biosynthesis, ribose-5P => PRPP (M00005)
* Pentose phosphate pathway, oxidative phase, glucose-6P => ribulose-5P (M00006)
* Pentose phosphate pathway, non-oxidative phase, fructose-6P => ribose-5P (M00007)

Related pathways:
* Glycolysis / Gluconeogenesis; Pentose and glucuronate interconversions; Galactose metabolism; Purine metabolism; Pyrimidine metabolism; Histidine metabolism; Glyoxylate and dicarboxylate metabolism; Vitamin B6 metabolism
